Valine, leucine and isoleucine biosynthesis - Streptomyces yunnanensis
KEGG pathway syun00290
Organism: Streptomyces yunnanensis (Prokaryotes > Bacteria > Actinomycetota > Streptomyces)
Projected from a reference pathway through KEGG orthologs, so not all of it need apply to this organism.
Class: Metabolism > Amino acid metabolism

Valine/isoleucine biosynthesis, pyruvate => valine / 2-oxobutanoate => isoleucine (module M00019, complete in this genome):
Step 1: Pyruvate => (S)-2-Acetolactate. (S)-2-Acetolactate + CO2 <=> 2 Pyruvate (R00226, EC 2.2.1.6). Catalysed by acetolactate synthase I/II/III large subunit: MOV08_13905; acetolactate synthase I/III small subunit: ilvN (MOV08_13900).
Step 2: (S)-2-Acetolactate <=> 3-Hydroxy-3-methyl-2-oxobutanoic acid (R05071, EC 1.1.1.86). Catalysed by ketol-acid reductoisomerase: ilvC (MOV08_13895).
Step 3: 3-Hydroxy-3-methyl-2-oxobutanoic acid <=> (R)-2,3-Dihydroxy-3-methylbutanoate. (R)-2,3-Dihydroxy-3-methylbutanoate + NADP+ <=> 3-Hydroxy-3-methyl-2-oxobutanoic acid + NADPH + H+ (R04440, EC 1.1.1.86). Catalysed by ketol-acid reductoisomerase: ilvC.
  Alternative to steps 2-3: (S)-2-Acetolactate => (R)-2,3-Dihydroxy-3-methylbutanoate. (R)-2,3-Dihydroxy-3-methylbutanoate + NADP+ <=> (S)-2-Acetolactate + NADPH + H+ (R04439, EC 1.1.1.86). Catalysed by ketol-acid reductoisomerase: ilvC.
Step 4: (R)-2,3-Dihydroxy-3-methylbutanoate => 3-Methyl-2-oxobutanoic acid. (R)-2,3-Dihydroxy-3-methylbutanoate <=> 3-Methyl-2-oxobutanoic acid + H2O (R04441, EC 4.2.1.9). Catalysed by dihydroxy-acid dehydratase: ilvD (MOV08_18805).
Step 5: 3-Methyl-2-oxobutanoic acid => L-Valine. L-Valine + 2-Oxoglutarate <=> 3-Methyl-2-oxobutanoic acid + L-Glutamate (R01214, EC 2.6.1.42). Catalysed by branched-chain amino acid aminotransferase: MOV08_12430, MOV08_13845, MOV08_33085.
Step 6: New starting compound: 2-Oxobutanoate => (S)-2-Aceto-2-hydroxybutanoate. Pyruvate + 2-Oxobutanoate <=> (S)-2-Aceto-2-hydroxybutanoate + CO2 (R08648, EC 2.2.1.6). Catalysed by acetolactate synthase I/II/III large subunit: MOV08_13905; acetolactate synthase I/III small subunit: ilvN.
Step 7: (S)-2-Aceto-2-hydroxybutanoate <=> (R)-3-Hydroxy-3-methyl-2-oxopentanoate (R05069, EC 1.1.1.86). Catalysed by ketol-acid reductoisomerase: ilvC.
Step 8: (R)-3-Hydroxy-3-methyl-2-oxopentanoate <=> (R)-2,3-Dihydroxy-3-methylpentanoate. (R)-2,3-Dihydroxy-3-methylpentanoate + NADP+ <=> (R)-3-Hydroxy-3-methyl-2-oxopentanoate + NADPH + H+ (R05068, EC 1.1.1.86). Catalysed by ketol-acid reductoisomerase: ilvC.
Step 9: (R)-2,3-Dihydroxy-3-methylpentanoate => (S)-3-Methyl-2-oxopentanoic acid. (R)-2,3-Dihydroxy-3-methylpentanoate <=> (S)-3-Methyl-2-oxopentanoic acid + H2O (R05070, EC 4.2.1.9). Catalysed by dihydroxy-acid dehydratase: ilvD.
Step 10: (S)-3-Methyl-2-oxopentanoic acid => L-Isoleucine. L-Isoleucine + 2-Oxoglutarate <=> (S)-3-Methyl-2-oxopentanoic acid + L-Glutamate (R02199, EC 2.6.1.42). Catalysed by branched-chain amino acid aminotransferase: MOV08_12430, MOV08_13845, MOV08_33085.

Leucine biosynthesis, 2-oxoisovalerate => 2-oxoisocaproate (module M00432, complete in this genome):
Step 1: 3-Methyl-2-oxobutanoic acid + Acetyl-CoA => alpha-Isopropylmalate. alpha-Isopropylmalate + CoA <=> Acetyl-CoA + 3-Methyl-2-oxobutanoic acid + H2O (R01213, EC 2.3.3.13). Catalysed by 2-isopropylmalate synthase: leuA (MOV08_05520), MOV08_12400, cimA (MOV08_13810), leuA (MOV08_27710), MOV08_33745.
Step 2: alpha-Isopropylmalate <=> (2R,3S)-3-Isopropylmalate. alpha-Isopropylmalate <=> 2-Isopropylmaleate + H2O (R03968, EC 4.2.1.33). Catalysed by 3-isopropylmalate/(R)-2-methylmalate dehydratase large subunit: leuC (MOV08_12355), leuC (MOV08_13685); 3-isopropylmalate/(R)-2-methylmalate dehydratase small subunit: leuD (MOV08_12350), leuD (MOV08_13680). Then: (2R,3S)-3-Isopropylmalate <=> 2-Isopropylmaleate + H2O (R04001, EC 4.2.1.33). Catalysed by 3-isopropylmalate/(R)-2-methylmalate dehydratase large subunit: leuC; 3-isopropylmalate/(R)-2-methylmalate dehydratase small subunit: leuD.
Step 3: (2R,3S)-3-Isopropylmalate => 4-Methyl-2-oxopentanoate. (2R,3S)-3-Isopropylmalate + NAD+ <=> (2S)-2-Isopropyl-3-oxosuccinate + NADH + H+ (R04426, EC 1.1.1.85). Catalysed by 3-isopropylmalate dehydrogenase: MOV08_13850. Then: 4-Methyl-2-oxopentanoate + CO2 <=> (2S)-2-Isopropyl-3-oxosuccinate (R01652). Non-enzymatic.

Isoleucine biosynthesis, pyruvate => 2-oxobutanoate (module M00535, partly present):
Step 1: Pyruvate => (R)-2-Methylmalate. Reaction R07399. No gene is listed for this step.
Step 2: (R)-2-Methylmalate => 2-Methylmaleate. (R)-2-Methylmalate <=> 2-Methylmaleate + H2O (R03896, EC 4.2.1.35). Catalysed by 3-isopropylmalate/(R)-2-methylmalate dehydratase large subunit: leuC; 3-isopropylmalate/(R)-2-methylmalate dehydratase small subunit: leuD.
Step 3: 2-Methylmaleate => D-erythro-3-Methylmalate. 2-Methylmaleate + H2O <=> D-erythro-3-Methylmalate (R03898, EC 4.2.1.35). Catalysed by 3-isopropylmalate/(R)-2-methylmalate dehydratase large subunit: leuC; 3-isopropylmalate/(R)-2-methylmalate dehydratase small subunit: leuD.
Step 4: D-erythro-3-Methylmalate => 2-Oxobutanoate. 2-Oxobutanoate + CO2 + NADH + H+ <=> D-erythro-3-Methylmalate + NAD+ (R00994, EC 1.1.1.85). Catalysed by 3-isopropylmalate dehydrogenase: MOV08_13850.

Further reactions:
  L-Threonine => 2-Oxobutanoate. L-Threonine <=> 2-Oxobutanoate + Ammonia (R00996, EC 4.3.1.19). Catalysed by threonine dehydratase: ilvA (MOV08_16500).
  3-Methyl-2-oxobutanoic acid <=> L-Valine. L-Valine + Pyruvate <=> 3-Methyl-2-oxobutanoic acid + L-Alanine (R01215, EC 2.6.1.66). Catalysed by alanine-synthesizing transaminase: MOV08_08285, MOV08_16295.
  L-Leucine <=> 4-Methyl-2-oxopentanoate. L-Leucine + 2-Oxoglutarate <=> 4-Methyl-2-oxopentanoate + L-Glutamate (R01090, EC 2.6.1.42). Catalysed by branched-chain amino acid aminotransferase: MOV08_12430, MOV08_13845, MOV08_33085.

Modules complete in this genome:
  Valine/isoleucine biosynthesis, pyruvate => valine / 2-oxobutanoate => isoleucine (M00019)
  Isoleucine biosynthesis, threonine => 2-oxobutanoate => isoleucine (M00570)
  Leucine biosynthesis, 2-oxoisovalerate => 2-oxoisocaproate (M00432)
